Phenylalanine metabolism - Corynebacterium endometrii
KEGG pathway cee00360
Organism: Corynebacterium endometrii (Prokaryotes > Bacteria > Actinomycetota > Corynebacterium)
Derived from the reference map by orthology, which does not show that the pathway is active here.
Class: Metabolism > Amino acid metabolism

Reactions
* 2-Hydroxy-2,4-pentadienoate => 4-Hydroxy-2-oxopentanoate. 2-Hydroxy-2,4-pentadienoate + H2O <=> 4-Hydroxy-2-oxopentanoate (R02601, EC 4.2.1.80). Catalysed by 2-keto-4-pentenoate hydratase: mhpD (CENDO_02775).
* 4-Hydroxy-2-oxopentanoate => Acetaldehyde. Acetaldehyde + Pyruvate <=> 4-Hydroxy-2-oxopentanoate (R00750, EC 4.1.3.39). Catalysed by 4-hydroxy 2-oxovalerate aldolase: CENDO_02765.
* Acetaldehyde <=> Acetyl-CoA. Acetaldehyde + CoA + NAD+ <=> Acetyl-CoA + NADH + H+ (R00228, EC 1.2.1.10). Catalysed by acetaldehyde dehydrogenase: mhpF (CENDO_02770).
* 5-Carboxy-2-pentenoyl-CoA => (3S)-3-Hydroxyadipyl-CoA. 5-Carboxy-2-pentenoyl-CoA + H2O <=> (3S)-3-Hydroxyadipyl-CoA (R06942, EC 4.2.1.17). Catalysed by enoyl-CoA hydratase: echA1 (CENDO_01315).
* (3S)-3-Hydroxyadipyl-CoA => 3-Oxoadipyl-CoA. (3S)-3-Hydroxyadipyl-CoA + NAD+ <=> 3-Oxoadipyl-CoA + NADH + H+ (R06941, EC 1.1.1.157). Catalysed by 3-hydroxybutyryl-CoA dehydrogenase: mmgB1 (CENDO_03505), mmgB3 (CENDO_05160).
* Phenylpyruvate <=> L-Phenylalanine. L-Phenylalanine + 2-Oxoglutarate <=> Phenylpyruvate + L-Glutamate (R00694, EC 2.6.1.9). Catalysed by histidinol-phosphate aminotransferase: pat (CENDO_00825), hisC (CENDO_07430).
